Clusters of the STRING functional association network
Organism: Daphnia magna
Each line gives the genes, then the name.

APZ42_029516, APZ42_015951, APZ42_017225, APZ42_023464, APZ42_000198, APZ42_010572, APZ42_008295, APZ42_015948, APZ42_008444, APZ42_002677, APZ42_000934, APZ42_022807 -> O-glycan processing, core 1, and Glycosyl transferase, family 31
APZ42_015951, APZ42_010572, APZ42_008295, APZ42_000934, APZ42_022807 -> O-glycan processing, core 1, and Fringe-like
APZ42_014767, APZ42_015149, APZ42_019724, APZ42_030042, EOG090X04PU -> Protein phosphatase type 2A complex
APZ42_034089, APZ42_022825, APZ42_022867, APZ42_022802, APZ42_011279, APZ42_022801, APZ42_022884, APZ42_034516, APZ42_031375, APZ42_024026, APZ42_023462, APZ42_033027, APZ42_022823, APZ42_020186, APZ42_004124, APZ42_026505, APZ42_025551, APZ42_004630, APZ42_012160, APZ42_008164, APZ42_000379, APZ42_034582, APZ42_033290, APZ42_030161, APZ42_029497, APZ42_023376, APZ42_022820, APZ42_022804, APZ42_021621, APZ42_019832, APZ42_020082, APZ42_020068, APZ42_017859, APZ42_017138, APZ42_017151 -> Alpha 1,4-glycosyltransferase domain, and Beta-1,4-galactosyltransferase
APZ42_034089, APZ42_022802, APZ42_011279, APZ42_022801, APZ42_034516, APZ42_031375, APZ42_024026, APZ42_023462, APZ42_033027, APZ42_022823, APZ42_020186, APZ42_004124, APZ42_026505, APZ42_025551, APZ42_012160, APZ42_000379, APZ42_034582, APZ42_033290, APZ42_030161, APZ42_029497, APZ42_023376, APZ42_022820, APZ42_022804, APZ42_019832, APZ42_020082, APZ42_020068, APZ42_017859, APZ42_017138, APZ42_017151 -> Alpha 1,4-glycosyltransferase domain, and Beta-1,4-galactosyltransferase
APZ42_034089, APZ42_022802, APZ42_011279, APZ42_022801, APZ42_034516, APZ42_031375, APZ42_024026, APZ42_023462, APZ42_033027, APZ42_020186, APZ42_004124, APZ42_026505, APZ42_012160, APZ42_000379, APZ42_034582, APZ42_033290, APZ42_030161, APZ42_029497, APZ42_023376, APZ42_022820, APZ42_019832, APZ42_020068, APZ42_017859, APZ42_017138 -> Glycosphingolipid biosynthetic process, and N-Glycan antennae elongation
APZ42_034089, APZ42_022802, APZ42_011279, APZ42_022801, APZ42_034516, APZ42_031375, APZ42_024026, APZ42_023462, APZ42_020186, APZ42_026505, APZ42_012160, APZ42_034582, APZ42_030161, APZ42_029497, APZ42_023376, APZ42_022820, APZ42_019832, APZ42_020068, APZ42_017138 -> Glycosphingolipid biosynthetic process, and N-Glycan antennae elongation
APZ42_034089, APZ42_022802, APZ42_011279, APZ42_034516, APZ42_023462, APZ42_026505, APZ42_012160, APZ42_034582, APZ42_030161, APZ42_029497, APZ42_023376, APZ42_019832, APZ42_020068, APZ42_017138 -> Beta-1,4-galactosyltransferase, and Glycosyl transferase, family 31
APZ42_034089, APZ42_034516, APZ42_023462, APZ42_026505, APZ42_012160, APZ42_030161, APZ42_029497, APZ42_019832 -> N-Glycan antennae elongation, and Glycosyl transferase, family 31
APZ42_028971, APZ42_026987, APZ42_026990, APZ42_024409, APZ42_023281 -> Mixed, incl. Meprin and TRAF homology, and O-glycan processing, core 1
APZ42_020072, APZ42_022791, APZ42_020076, APZ42_023446, APZ42_020027, APZ42_022815, APZ42_029689, APZ42_019971, APZ42_026947, APZ42_022880, APZ42_030301, APZ42_011009, APZ42_030390, APZ42_033012, APZ42_020181, APZ42_021589, APZ42_011008, APZ42_028535, APZ42_017415, APZ42_016513, APZ42_022810, APZ42_021590, APZ42_022761, APZ42_022821, APZ42_005802, APZ42_026301, APZ42_011647, APZ42_011007, APZ42_000773, APZ42_028538, APZ42_024822, EOG090X01OH, APZ42_022645, APZ42_022819, APZ42_022803, APZ42_022805, APZ42_021502, APZ42_019926, APZ42_020090, APZ42_020177, APZ42_018710, APZ42_017279, APZ42_017348, APZ42_016655 -> GT10-like, C-terminal domain superfamily
APZ42_020072, APZ42_022791, APZ42_020076, APZ42_023446, APZ42_020027, APZ42_022815, APZ42_029689, APZ42_019971, APZ42_026947, APZ42_022880, APZ42_030301, APZ42_011009, APZ42_030390, APZ42_033012, APZ42_020181, APZ42_021589, APZ42_011008, APZ42_028535, APZ42_017415, APZ42_016513, APZ42_022810, APZ42_021590, APZ42_022761, APZ42_022821, APZ42_005802, APZ42_026301, APZ42_011647, APZ42_000773, APZ42_028538, APZ42_024822, EOG090X01OH, APZ42_022645, APZ42_022803, APZ42_021502, APZ42_019926, APZ42_020090, APZ42_020177, APZ42_017348, APZ42_016655 -> GT10-like, C-terminal domain superfamily
APZ42_020072, APZ42_020076, APZ42_023446, APZ42_020027, APZ42_022815, APZ42_019971, APZ42_026947, APZ42_022880, APZ42_030301, APZ42_030390, APZ42_033012, APZ42_021589, APZ42_028535, APZ42_017415, APZ42_016513, APZ42_022810, APZ42_021590, APZ42_022761, APZ42_022821, APZ42_005802, APZ42_026301, APZ42_011647, APZ42_000773, APZ42_028538, APZ42_024822, EOG090X01OH, APZ42_022645, APZ42_022803, APZ42_021502, APZ42_019926, APZ42_020090, APZ42_020177, APZ42_017348, APZ42_016655 -> GT10-like, C-terminal domain superfamily
APZ42_020072, APZ42_020076, APZ42_020027, APZ42_022815, APZ42_019971, APZ42_026947, APZ42_022880, APZ42_030301, APZ42_030390, APZ42_021589, APZ42_017415, APZ42_016513, APZ42_022810, APZ42_021590, APZ42_022761, APZ42_022821, APZ42_005802, APZ42_028538, APZ42_024822, APZ42_022645, APZ42_022803, APZ42_021502, APZ42_019926, APZ42_020177, APZ42_017348, APZ42_016655 -> Fucosyltransferase, N-terminal
APZ42_020072, APZ42_020076, APZ42_020027, APZ42_022815, APZ42_019971, APZ42_026947, APZ42_030301, APZ42_030390, APZ42_016513, APZ42_022810, APZ42_021590, APZ42_022761, APZ42_005802, APZ42_028538, APZ42_024822, APZ42_022803, APZ42_021502, APZ42_019926, APZ42_020177, APZ42_017348, APZ42_016655 -> Fucosyltransferase, N-terminal
APZ42_020072, APZ42_020076, APZ42_020027, APZ42_022815, APZ42_026947, APZ42_030301, APZ42_016513, APZ42_022810, APZ42_022761, APZ42_005802, APZ42_028538, APZ42_022803, APZ42_021502, APZ42_020177, APZ42_016655 -> Fucosyltransferase, N-terminal
APZ42_020072, APZ42_020027, APZ42_022815, APZ42_026947, APZ42_030301, APZ42_016513, APZ42_022810, APZ42_005802, APZ42_021502, APZ42_016655 -> Fucosyltransferase, N-terminal
APZ42_020027, APZ42_022815, APZ42_030301, APZ42_022810, APZ42_016655 -> Mixed, incl. N-glycan fucosylation, and Beta-hexosaminidase
APZ42_017137, APZ42_022864, EOG090X01QS, APZ42_028624, APZ42_026033, APZ42_022941, APZ42_018040 -> Magnesium-dependent protein serine/threonine phosphatase complex, and Serine/Threonine protein phosphatase PP2A-like
APZ42_023446, APZ42_033012, APZ42_028535, APZ42_011647, EOG090X01OH -> Protein O-GlcNAc transferase activity, and G-protein, gamma subunit
APZ42_030474, APZ42_023124, APZ42_011854, APZ42_011046, EOG090X06K9, APZ42_020720, APZ42_019488, APZ42_026102, APZ42_020700, APZ42_020702 -> Glycosyl hydrolases family 38 C-terminal domain
APZ42_030474, APZ42_020720, APZ42_026102, APZ42_020700, APZ42_020702 -> Glycosyl hydrolases family 38 C-terminal domain
EOG090X09ZU, APZ42_018620, APZ42_015164, APZ42_017282, APZ42_029892, APZ42_015702, APZ42_015167, APZ42_015165, APZ42_015162, APZ42_010009, APZ42_017281, APZ42_017280, APZ42_017410, APZ42_016451, APZ42_016515 -> Mixed, incl. Capsular polysaccharide synthesis protein, and Palmitoyl hydrolase activity
EOG090X09ZU, APZ42_018620, APZ42_017282, APZ42_029892, APZ42_015702, APZ42_015167, APZ42_015165, APZ42_010009, APZ42_016451, APZ42_016515 -> Palmitoyl hydrolase activity, and Capsular polysaccharide synthesis protein
EOG090X09ZU, APZ42_018620, APZ42_015702, APZ42_015167, APZ42_016451 -> Palmitoyl hydrolase activity
APZ42_024687, APZ42_027200, APZ42_024817, APZ42_014418, APZ42_020346, APZ42_015259, APZ42_009099, APZ42_019742, APZ42_019322, APZ42_032153, APZ42_023549, APZ42_023269, APZ42_015099, APZ42_014746, APZ42_014717, APZ42_013469, APZ42_013135, APZ42_013153, APZ42_013145, APZ42_012664, APZ42_012161, APZ42_012188, APZ42_005691, APZ42_002541, APZ42_034403, APZ42_034084, APZ42_034102, APZ42_034095, APZ42_033783, APZ42_032156, APZ42_029407, APZ42_027103, APZ42_026780, APZ42_026119, APZ42_024681, APZ42_024683, APZ42_023466, APZ42_022939, APZ42_022751, APZ42_022744, APZ42_022243, APZ42_021438, APZ42_021113, APZ42_019268, APZ42_018211, APZ42_017191, APZ42_017456, APZ42_017462, APZ42_017465, APZ42_016425, APZ42_016413 -> Ionotropic glutamate receptor, C-terminal, and Trafficking of AMPA receptors
APZ42_027200, APZ42_024817, APZ42_014418, APZ42_020346, APZ42_015259, APZ42_009099, APZ42_019742, APZ42_019322, APZ42_032153, APZ42_023549, APZ42_023269, APZ42_015099, APZ42_014746, APZ42_014717, APZ42_013469, APZ42_013135, APZ42_013145, APZ42_012664, APZ42_012161, APZ42_012188, APZ42_005691, APZ42_002541, APZ42_034403, APZ42_034084, APZ42_034102, APZ42_034095, APZ42_033783, APZ42_029407, APZ42_027103, APZ42_026780, APZ42_026119, APZ42_024681, APZ42_024683, APZ42_023466, APZ42_022939, APZ42_022751, APZ42_022744, APZ42_022243, APZ42_021438, APZ42_021113, APZ42_019268, APZ42_018211, APZ42_017191, APZ42_017456, APZ42_017462, APZ42_017465 -> Ionotropic glutamate receptor, C-terminal, and Trafficking of AMPA receptors
APZ42_027200, APZ42_024817, APZ42_014418, APZ42_020346, APZ42_015259, APZ42_009099, APZ42_019742, APZ42_019322, APZ42_032153, APZ42_023549, APZ42_023269, APZ42_015099, APZ42_014746, APZ42_014717, APZ42_013469, APZ42_013145, APZ42_012664, APZ42_012188, APZ42_002541, APZ42_034084, APZ42_034102, APZ42_034095, APZ42_033783, APZ42_029407, APZ42_027103, APZ42_026780, APZ42_026119, APZ42_024681, APZ42_024683, APZ42_023466, APZ42_022939, APZ42_022751, APZ42_022744, APZ42_022243, APZ42_021438, APZ42_021113, APZ42_019268, APZ42_018211, APZ42_017191, APZ42_017456, APZ42_017465 -> Ionotropic glutamate receptor, L-glutamate and glycine-binding domain, and Kainate selective glutamate receptor activity
APZ42_027200, APZ42_024817, APZ42_020346, APZ42_015259, APZ42_009099, APZ42_019322, APZ42_032153, APZ42_023549, APZ42_015099, APZ42_014746, APZ42_014717, APZ42_013469, APZ42_013145, APZ42_012664, APZ42_012188, APZ42_002541, APZ42_034084, APZ42_034102, APZ42_034095, APZ42_033783, APZ42_027103, APZ42_026780, APZ42_024681, APZ42_024683, APZ42_023466, APZ42_022939, APZ42_022751, APZ42_022744, APZ42_022243, APZ42_021438, APZ42_021113, APZ42_019268, APZ42_018211, APZ42_017191, APZ42_017456, APZ42_017465 -> Ionotropic glutamate receptor, L-glutamate and glycine-binding domain, and Kainate selective glutamate receptor activity
APZ42_024817, APZ42_032153, APZ42_014746, APZ42_013145, APZ42_012664, APZ42_033783, APZ42_026780, APZ42_024683, APZ42_023466, APZ42_022939, APZ42_021438, APZ42_018211, APZ42_017191, APZ42_017456, APZ42_017465 -> Ionotropic glutamate receptor, L-glutamate and glycine-binding domain, and Ligand-gated ion channel
APZ42_014746, APZ42_012664, APZ42_033783, APZ42_024683, APZ42_023466, APZ42_022939, APZ42_018211, APZ42_017191, APZ42_017456, APZ42_017465 -> Ligand-gated ion channel
APZ42_014746, APZ42_012664, APZ42_024683, APZ42_022939, APZ42_018211 -> Bacterial extracellular solute-binding proteins, family 3, and Ligand-gated ion channel
APZ42_027200, APZ42_020346, APZ42_023549, APZ42_015099, APZ42_014717, APZ42_012188, APZ42_002541, APZ42_034084, APZ42_034102, APZ42_034095, APZ42_027103, APZ42_022751, APZ42_022744 -> Kainate selective glutamate receptor activity, and Trafficking of AMPA receptors
APZ42_020346, APZ42_014717, APZ42_012188, APZ42_002541, APZ42_034095, APZ42_027103, APZ42_022751, APZ42_022744 -> Kainate selective glutamate receptor activity, and Trafficking of AMPA receptors
APZ42_014916, APZ42_014839, APZ42_034393, APZ42_026395, APZ42_028295, APZ42_033089, APZ42_012471, APZ42_030314, APZ42_025794, APZ42_020609 -> Mixed, incl. Domain involved in Ras-like GTPase signaling, and Membrane bending
APZ42_014916, APZ42_034393, APZ42_026395, APZ42_028295, APZ42_030314 -> Domain involved in Ras-like GTPase signaling, and Membrane bending
APZ42_027512, APZ42_022795, APZ42_028448, APZ42_016882, APZ42_028946, APZ42_027202, APZ42_034441, APZ42_032458, APZ42_029017, APZ42_019415, APZ42_032522, APZ42_016205, APZ42_022059, APZ42_021258, APZ42_030299, APZ42_025637, APZ42_030515, APZ42_013812, APZ42_013639, APZ42_013679, APZ42_013039, APZ42_011189, APZ42_011209, APZ42_011278, APZ42_011285, APZ42_011006, APZ42_007264, APZ42_005743, APZ42_005307, APZ42_001533, APZ42_001211, APZ42_000520, APZ42_034088, APZ42_031951, APZ42_031146, APZ42_029654, APZ42_029255, APZ42_029259, APZ42_027534, APZ42_027427, APZ42_026958, APZ42_026777, APZ42_026865, APZ42_026056, APZ42_025608, APZ42_022943, APZ42_022584, APZ42_022862, APZ42_021102, APZ42_019745, APZ42_018920, APZ42_017741 -> Mixed, incl. Mitochondrial carrier protein, and UDP-glucuronosyl/UDP-glucosyltransferase
APZ42_027512, APZ42_022795, APZ42_028448, APZ42_027202, APZ42_034441, APZ42_032458, APZ42_029017, APZ42_016205, APZ42_022059, APZ42_021258, APZ42_030515, APZ42_013039, APZ42_011209, APZ42_011006, APZ42_007264, APZ42_005307, APZ42_001533, APZ42_034088, APZ42_031951, APZ42_031146, APZ42_029654, APZ42_027534, APZ42_026958, APZ42_026777, APZ42_025608, APZ42_022943, APZ42_022584, APZ42_022862, APZ42_019745, APZ42_018920 -> Mixed, incl. Mitochondrial carrier protein, and UDP-glucoronosyl and UDP-glucosyl transferase
APZ42_027512, APZ42_022795, APZ42_028448, APZ42_034441, APZ42_029017, APZ42_016205, APZ42_022059, APZ42_021258, APZ42_030515, APZ42_011006, APZ42_007264, APZ42_005307, APZ42_001533, APZ42_034088, APZ42_031951, APZ42_031146, APZ42_029654, APZ42_026958, APZ42_026777, APZ42_022943, APZ42_022584, APZ42_022862, APZ42_019745, APZ42_018920 -> Mixed, incl. Metabolism of folate and pterines, and UDP-glucoronosyl and UDP-glucosyl transferase
APZ42_028448, APZ42_034441, APZ42_016205, APZ42_021258, APZ42_030515, APZ42_011006, APZ42_007264, APZ42_005307, APZ42_001533, APZ42_029654, APZ42_026958, APZ42_022584, APZ42_019745 -> Mixed, incl. UDP-glucoronosyl and UDP-glucosyl transferase, and Reduced folate carrier
